Protein translocation > chloroplast > thylakoid membrane SRP insertion system > stromal sorting factor (STIC2)
Salvia bowleyana, MapMan bin assignment (PLAZA 5.0)

Identifier: 23.1.7.2
Parent bin: Protein translocation > chloroplast > thylakoid membrane SRP insertion system

Genes assigned to this bin (1):
- SalBow1G1642
